# Solute transport > primary active transport > V-type ATPase complex > membrane V0 subcomplex > subunit e

Organism: Arabidopsis thaliana
Source: MapMan bin assignment (Mercator4 X4, Ensembl Plants 39)

Genes assigned to this bin (2):
- AT4G26710 (ATPase, V0 complex, subunit E)
- AT5G55290 (ATPase, V0 complex, subunit E)

Identifier: 24.1.1.1.4
Parent bin: Solute transport > primary active transport > V-type ATPase complex > membrane V0 subcomplex
